Organism: Mycobacterium shottsii. Proteins placed by automatic annotation (unreviewed entries).

Sub-pathway: (S)-ureidoglycolate from allantoate (aminidohydrolase route)
Step 1 of 1: allantoicase (EC 3.5.3.4). Genes: alc (MSHO_61150, A0A7I7LMF1)
  allantoate + H2O = (S)-ureidoglycolate + urea [RHEA:11016]

Pathway: (S)-allantoin degradation (nitrogen metabolism) in Mycobacterium shottsii.
